Methane metabolism - Streptococcus ferus
KEGG pathway sfer00680
Organism: Streptococcus ferus (Prokaryotes > Bacteria > Bacilli > Streptococcus)
Projected from a reference pathway through KEGG orthologs, so not all of it need apply to this organism.
Class: Metabolism > Energy metabolism

Methane is metabolized principally by methanotrophs and methanogens in the global carbon cycle. Methanotrophs consume methane as the only source of carbon, while methanogens produce methane as a metabolic byproduct. Methylotrophs, which are microorganisms that can obtain energy for growth by oxidizing one-carbon compounds, such as methanol and methane, are situated between methanotrophs and methanogens. Methanogens can obtain energy for growth by converting a limited number of substrates to methane under anaerobic conditions. Three types of methanogenic pathways are known: CO2 to methane, methanol to methane, and acetate to methane. Methanogens use 2-mercaptoethanesulfonate (CoM; coenzyme M) as the terminal methyl carrier in methanogenesis and have four enzymes for CoM biosynthesis. Coenzyme B-Coenzyme M heterodisulfide reductase (Hdr), requiring for the final reaction steps of methanogenic pathway, is divided into two types: cytoplasmic HdrABC in most methanogens and membrane-bound HdrED in Methanosarcina species. In methanotrophs and methyltrophs methane is oxidized to form formaldehyde, which is at the diverging point for further oxidation to CO2 for energy source and assimilation for biosynthesis. There are three pathways that convert formaldehyde to C2 or C3 compounds: serine pathway, ribulose monophosphate pathway, and xylulose monophosphate pathway. The first two pathways are found in prokaryotes and the third is found in yeast. As a special case of methylotrophs, various amines can be used as carbon sources in trimethylamine metabolism.

Serine biosynthesis, glycerate-3P => serine (module M00020, complete in this genome):
1) 3-Phospho-D-glycerate => 3-Phosphonooxypyruvate. 3-Phospho-D-glycerate + NAD+ <=> 3-Phosphonooxypyruvate + NADH + H+ (R01513, EC 1.1.1.95). Catalysed by D-3-phosphoglycerate dehydrogenase / 2-oxoglutarate reductase: serA (NCTC12278_01455).
2) 3-Phosphonooxypyruvate => O-Phospho-L-serine. O-Phospho-L-serine + 2-Oxoglutarate <=> 3-Phosphonooxypyruvate + L-Glutamate (R04173, EC 2.6.1.52). Catalysed by phosphoserine aminotransferase: serC (NCTC12278_01458).
3) O-Phospho-L-serine => L-Serine. O-Phospho-L-serine + H2O <=> L-Serine + Orthophosphate (R00582, EC 3.1.3.3). Catalysed by phosphoserine phosphatase: serB (NCTC12278_01241).

Formaldehyde assimilation, ribulose monophosphate pathway (module M00345, partly present):
1) D-Ribulose 5-phosphate + Formaldehyde => D-arabino-Hex-3-ulose 6-phosphate. Reaction R05338. No gene is listed for this step.
2) D-arabino-Hex-3-ulose 6-phosphate => D-Fructose 6-phosphate. Reaction R05339. No gene is listed for this step.
3) D-Fructose 6-phosphate => D-Fructose 1,6-bisphosphate. ATP + D-Fructose 6-phosphate <=> ADP + D-Fructose 1,6-bisphosphate (R00756, EC 2.7.1.11). Catalysed by 6-phosphofructokinase 1: pfkA (NCTC12278_00844).
4) D-Fructose 1,6-bisphosphate <=> D-Glyceraldehyde 3-phosphate. D-Fructose 1,6-bisphosphate <=> Glycerone phosphate + D-Glyceraldehyde 3-phosphate (R01068, EC 4.1.2.13). Catalysed by fructose-bisphosphate aldolase, class II: fbaA (NCTC12278_00252).

Further reactions:
* Glycine => L-Serine. 5,10-Methylenetetrahydrofolate + Glycine + H2O <=> Tetrahydrofolate + L-Serine (R00945, EC 2.1.2.1). Catalysed by glycine hydroxymethyltransferase: glyA (NCTC12278_00957).
* 2-Phospho-D-glycerate <=> Phosphoenolpyruvate. 2-Phospho-D-glycerate <=> Phosphoenolpyruvate + H2O (R00658, EC 4.2.1.11). Catalysed by enolase 1/2/3: eno (NCTC12278_01230).
* Phosphoenolpyruvate => Oxaloacetate. Orthophosphate + Oxaloacetate <=> H2O + Phosphoenolpyruvate + CO2 (R00345, EC 4.1.1.31). Catalysed by phosphoenolpyruvate carboxylase: ppc (NCTC12278_01332).
* Acetate <=> Acetyl phosphate. ATP + Acetate <=> ADP + Acetyl phosphate (R00315, EC 2.7.2.1). Catalysed by acetate kinase: ackA (NCTC12278_00312).
* Acetyl phosphate <=> Acetyl-CoA. Acetyl-CoA + Orthophosphate <=> CoA + Acetyl phosphate (R00230, EC 2.3.1.8). Catalysed by phosphate acetyltransferase: eutD (NCTC12278_00975).
* L-Serine => 5,10-Methylenetetrahydromethanopterin. L-Serine + 5,6,7,8-Tetrahydromethanopterin <=> 5,10-Methylenetetrahydromethanopterin + Glycine + H2O (R09099, EC 2.1.2.1). Catalysed by glycine hydroxymethyltransferase: glyA.
* 2-Phospho-D-glycerate <=> 3-Phospho-D-glycerate (R01518, EC 5.4.2.11). Catalysed by 2,3-bisphosphoglycerate-dependent phosphoglycerate mutase: gpmA_2 (NCTC12278_00552), NCTC12278_01896.

Modules complete in this genome:
* Serine biosynthesis, glycerate-3P => serine (M00020)
